TRNA-queuosine biosynthesis in Corynebacterium pyruviciproducens ATCC BAA-1742

Class: tRNA modification. Proteins placed by automatic annotation (unreviewed entries).

Member: tRNA-guanosine(34) preQ1 transglycosylase (EC 2.4.2.29). Genes: tgt (HMPREF1219_02442, S2ZDH3)
  7-aminomethyl-7-carbaguanine + guanosine(34) in tRNA = 7-aminomethyl-7-carbaguanosine(34) in tRNA + guanine [RHEA:24104]
